Ubiquinone biosynthesis in Paracoccus aestuarii

Class: Cofactor biosynthesis. Proteins placed by automatic annotation (unreviewed entries).

Member: 4-hydroxybenzoate polyprenyltransferase (EC 2.5.1.39). Genes: ubiA (D3P06_14040, A0A418ZS03)
  all-trans-octaprenyl diphosphate + 4-hydroxybenzoate = 4-hydroxy-3-(all-trans-octaprenyl)benzoate + diphosphate [RHEA:27782]
Member: 2-methoxy-6-polyprenyl-1,4-benzoquinol methylase (EC 2.1.1.201); demethylmenaquinone methyltransferase (EC 2.1.1.163). Genes: ubiE (D3P06_05920, A0A418ZZ67)
  a 2-methoxy-6-(all-trans-polyprenyl)benzene-1,4-diol + S-adenosyl-L-methionine = a 5-methoxy-2-methyl-3-(all-trans-polyprenyl)benzene-1,4-diol + S-adenosyl-L-homocysteine + H(+) [RHEA:28286]
  a 2-demethylmenaquinol + S-adenosyl-L-methionine = a menaquinol + S-adenosyl-L-homocysteine + H(+) [RHEA:42640]
Member: 3-demethylubiquinol 3-O-methyltransferase (EC 2.1.1.64); 2-polyprenyl-6-hydroxyphenol methylase (EC 2.1.1.222). Genes: ubiG (D3P06_03470, A0A419A120)
  a 3-demethylubiquinol + S-adenosyl-L-methionine = a ubiquinol + S-adenosyl-L-homocysteine + H(+) [RHEA:44380]
  a 3-(all-trans-polyprenyl)benzene-1,2-diol + S-adenosyl-L-methionine = a 2-methoxy-6-(all-trans-polyprenyl)phenol + S-adenosyl-L-homocysteine + H(+) [RHEA:31411]
Other members. Genes: ubiB (D3P06_05915, A0A418ZYZ3), D3P06_03615 (A0A419A0J2), D3P06_01620 (A0A419A247)
